Pathway: Lysine degradation - Lactobacillus amylolyticus
KEGG pathway lamy00310
Organism: Lactobacillus amylolyticus (Prokaryotes > Bacteria > Bacilli > Lactobacillus)
The steps and any description are KEGG's general ones. This genome's genes are matched to them by orthology.
Class: Metabolism > Amino acid metabolism

## Reactions
- 5-Oxopentanoate <=> Glutarate. 5-Oxopentanoate + NAD+ + H2O <=> Glutarate + NADH + H+ (R02401, EC 1.2.1.20). Catalysed by succinate-semialdehyde dehydrogenase / glutarate-semialdehyde dehydrogenase: B1745_05985.
- Acetoacetyl-CoA => Acetyl-CoA. 2 Acetyl-CoA <=> CoA + Acetoacetyl-CoA (R00238, EC 2.3.1.9). Catalysed by acetyl-CoA C-acetyltransferase: B1745_05025.
